Pentose phosphate pathway - Zobellella sp. DQSA1
KEGG pathway zob00030
Organism: Zobellella sp. DQSA1 (Prokaryotes > Bacteria > other Gammaproteobacteria > Zobellella)
Projected from a reference pathway through KEGG orthologs, so not all of it need apply to this organism.
Only part of this genome's gene assignments is listed here.
Class: Metabolism > Carbohydrate metabolism

The pentose phosphate pathway is a process of glucose turnover that produces NADPH as reducing equivalents and pentoses as essential parts of nucleotides. There are two different phases in the pathway. One is irreversible oxidative phase in which glucose-6P is converted to ribulose-5P by oxidative decarboxylation, and NADPH is generated. The other is reversible non-oxidative phase in which phosphorylated sugars are interconverted to generate xylulose-5P, ribulose-5P, and ribose-5P. Phosphoribosyl pyrophosphate (PRPP) formed from ribose-5P is an activated compound used in the biosynthesis of histidine and purine/pyrimidine nucleotides. This pathway map also shows the Entner-Doudoroff pathway where 6-P-gluconate is dehydrated and then cleaved into pyruvate and glyceraldehyde-3P.

## Pentose phosphate pathway, non-oxidative phase, fructose-6P => ribose-5P (module M00007, complete in this genome)
Step 1: D-Fructose 6-phosphate + D-Glyceraldehyde 3-phosphate <=> D-Erythrose 4-phosphate + D-Xylulose 5-phosphate (R01067, EC 2.2.1.1). Catalysed by transketolase: tkt (ACEVBK_06580).
Step 2: D-Erythrose 4-phosphate + D-Fructose 6-phosphate <=> Sedoheptulose 7-phosphate + D-Glyceraldehyde 3-phosphate. Sedoheptulose 7-phosphate + D-Glyceraldehyde 3-phosphate <=> D-Erythrose 4-phosphate + D-Fructose 6-phosphate (R08575, EC 2.2.1.2). Catalysed by transaldolase: tal (ACEVBK_13500).
Step 3: Sedoheptulose 7-phosphate + D-Glyceraldehyde 3-phosphate <=> D-Ribose 5-phosphate + D-Xylulose 5-phosphate (R01641, EC 2.2.1.1). Catalysed by transketolase: tkt.
Step 4: D-Xylulose 5-phosphate <=> D-Ribulose 5-phosphate. D-Ribulose 5-phosphate <=> D-Xylulose 5-phosphate (R01529, EC 5.1.3.1). Catalysed by ribulose-phosphate 3-epimerase: rpe (ACEVBK_03910).
Step 5: D-Ribulose 5-phosphate <=> D-Ribose 5-phosphate. D-Ribose 5-phosphate <=> D-Ribulose 5-phosphate (R01056, EC 5.3.1.6). Catalysed by ribose 5-phosphate isomerase A: rpiA (ACEVBK_12965).

## Pentose phosphate pathway (Pentose phosphate cycle) (module M00004, partly present)
Step 1: beta-D-Glucose 6-phosphate => D-Glucono-1,5-lactone 6-phosphate. Reaction R02736 or R10907.
Step 2: D-Glucono-1,5-lactone 6-phosphate => 6-Phospho-D-gluconate. Reaction R02035.
Step 3: 6-Phospho-D-gluconate => D-Ribulose 5-phosphate. Reaction R01528 or R10221.
Step 4: D-Ribulose 5-phosphate <=> D-Xylulose 5-phosphate. Reaction R01529 (rpe), as in step 4 of module M00007.
Step 5: From the product of step 3: D-Ribulose 5-phosphate <=> D-Ribose 5-phosphate. Reaction R01056 (rpiA), as in step 5 of module M00007.
Step 6: D-Ribose 5-phosphate + D-Xylulose 5-phosphate <=> Sedoheptulose 7-phosphate + D-Glyceraldehyde 3-phosphate. Reaction R01641 (tkt), as in step 3 of module M00007.
Step 7: Sedoheptulose 7-phosphate + D-Glyceraldehyde 3-phosphate <=> D-Erythrose 4-phosphate + D-Fructose 6-phosphate. Reaction R08575 (tal), as in step 2 of module M00007.
Step 8: D-Erythrose 4-phosphate + D-Xylulose 5-phosphate <=> D-Fructose 6-phosphate + D-Glyceraldehyde 3-phosphate. Reaction R01067 (tkt), as in step 1 of module M00007.
Step 9: D-Fructose 6-phosphate <=> alpha-D-Glucose 6-phosphate. alpha-D-Glucose 6-phosphate <=> D-Fructose 6-phosphate (R13199, EC 5.3.1.9). Catalysed by glucose-6-phosphate isomerase: pgi (ACEVBK_03555).
Step 10: alpha-D-Glucose 6-phosphate <=> beta-D-Glucose 6-phosphate (R02739, EC 5.3.1.9). Catalysed by glucose-6-phosphate isomerase: pgi.

## Formaldehyde assimilation, ribulose monophosphate pathway (module M00345, partly present)
Step 1: D-Ribulose 5-phosphate + Formaldehyde <=> D-arabino-Hex-3-ulose 6-phosphate. Reaction R05338.
Step 2: D-arabino-Hex-3-ulose 6-phosphate <=> D-Fructose 6-phosphate. Reaction R05339.
Step 3: D-Fructose 6-phosphate => D-Fructose 1,6-bisphosphate. ATP + D-Fructose 6-phosphate <=> ADP + D-Fructose 1,6-bisphosphate (R00756, EC 2.7.1.11). Catalysed by 6-phosphofructokinase 1: pfkA (ACEVBK_10835).
Step 4: D-Fructose 1,6-bisphosphate <=> D-Glyceraldehyde 3-phosphate. D-Fructose 1,6-bisphosphate <=> Glycerone phosphate + D-Glyceraldehyde 3-phosphate (R01068, EC 4.1.2.13). Catalysed by fructose-bisphosphate aldolase, class II: fbaA (ACEVBK_13060).

## Further reactions
6-Phospho-D-gluconate => 2-Dehydro-3-deoxy-6-phospho-D-gluconate. 6-Phospho-D-gluconate <=> 2-Dehydro-3-deoxy-6-phospho-D-gluconate + H2O (R02036, EC 4.2.1.12). Catalysed by phosphogluconate dehydratase: edd (ACEVBK_03570).
D-Fructose 1,6-bisphosphate => D-Fructose 6-phosphate. D-Fructose 1,6-bisphosphate + H2O <=> D-Fructose 6-phosphate + Orthophosphate (R00762, EC 3.1.3.11). Catalysed by fructose-1,6-bisphosphatase II: glpX (ACEVBK_00715); fructose-1,6-bisphosphatase I: fbp (ACEVBK_07550).
alpha-D-Glucose 6-phosphate <=> beta-D-Fructose 6-phosphate (R02740, EC 5.3.1.9). Catalysed by glucose-6-phosphate isomerase: pgi.
D-Gluconic acid => 6-Phospho-D-gluconate. ATP + D-Gluconic acid <=> ADP + 6-Phospho-D-gluconate (R01737, EC 2.7.1.12). Catalysed by gluconokinase: ACEVBK_03575.
D-Ribose <=> D-Ribose 5-phosphate. ATP + D-Ribose <=> ADP + D-Ribose 5-phosphate (R01051, EC 2.7.1.15). Catalysed by ribokinase: rbsK (ACEVBK_12680).
alpha-D-Ribose 1-phosphate <=> D-Ribose 5-phosphate (R01057, EC 5.4.2.2). Catalysed by phosphoglucomutase: pgm (ACEVBK_07890).
2-Deoxy-D-ribose 5-phosphate <=> D-Glyceraldehyde 3-phosphate. 2-Deoxy-D-ribose 5-phosphate <=> D-Glyceraldehyde 3-phosphate + Acetaldehyde (R01066, EC 4.1.2.4). Catalysed by deoxyribose-phosphate aldolase: deoC (ACEVBK_16040).
Deoxyribose <=> 2-Deoxy-D-ribose 5-phosphate. 2-Deoxy-D-ribose 5-phosphate + ADP <=> Deoxyribose + ATP (R02750, EC 2.7.1.15). Catalysed by ribokinase: rbsK.

## Modules complete in this genome
Pentose phosphate pathway, non-oxidative phase, fructose-6P => ribose-5P (M00007)
